Lipoprotein biosynthesis (N-acyl transfer) in Nitratireductor pacificus pht-3B

Class: Protein modification. Proteins placed by automatic annotation (unreviewed entries).

Member: apolipoprotein N-acyltransferase (EC 2.3.1.269). Genes: lnt (NA2_08084, K2MFF2)
  N-terminal S-1,2-diacyl-sn-glyceryl-L-cysteinyl-[lipoprotein] + a glycerophospholipid = N-acyl-S-1,2-diacyl-sn-glyceryl-L-cysteinyl-[lipoprotein] + a 2-acyl-sn-glycero-3-phospholipid + H(+) [RHEA:48228]
